Acetyl-CoA biosynthesis in Sphaeroforma arctica JP610

Class: Metabolic intermediate biosynthesis. Proteins placed by automatic annotation (unreviewed entries).

Sub-pathway: acetyl-CoA from acetate
Step 1 of 2: acetate kinase (EC 2.7.2.1). Genes: SARC_07255 (A0A0L0FU54)
  acetate + ATP = acetyl phosphate + ADP [RHEA:11352]
